Organism: Litorivivens lipolytica. Proteins placed by automatic annotation (unreviewed entries).

Sub-pathway: XMP from IMP
Step 1 of 1: IMP dehydrogenase (EC 1.1.1.205). Genes: guaB (FHR99_000108, A0A7W4Z4B3)
  IMP + NAD(+) + H2O = XMP + NADH + H(+) [RHEA:11708]

Pathway: XMP biosynthesis via de novo pathway (purine metabolism) in Litorivivens lipolytica.
